D-ribose degradation in Collimonas fungivorans Ter331

Class: Carbohydrate metabolism. Proteins placed by automatic annotation (unreviewed entries).

Sub-pathway: D-ribose 5-phosphate from beta-D-ribopyranose
Step 1 of 2: D-ribose pyranase (EC 5.4.99.62). Genes: rbsD (CFU_4097, G0AFB1)
  beta-D-ribopyranose = beta-D-ribofuranose [RHEA:25432]
Step 2 of 2: ribokinase (EC 2.7.1.15). Genes: rbsK2 (CFU_4098, G0AFB2), rbsK (CFU_2192, G0AK93)
  D-ribose + ATP = D-ribose 5-phosphate + ADP + H(+) [RHEA:13697]
